A6KJ83
Organism: Rattus norvegicus (translated from human by orthology)
Evidence: text mining, prediction, high-throughput screens or automatic expansion of pathway diagrams; not curated as such by hand
Identifier: A6KJ83

Text-mined or predicted regulation:
1. Transcription factors without a cited paper, each regulates transcription of A6KJ83: A0A8I5ZMQ8, A6IHU9, E2f4, Egr1, Esr1, Ets1, Fos, Foxa1, Gata2, Gata3, Hnf4a, Mitf, Prdm14, Tfap2c, Zfp263 [PAZAR, DoRothEA confidence D]; Esr2 [ReMap, DoRothEA confidence D]